Carbohydrates and related molecules in Sphingomonas wittichii RW1
Subsystem of EMBL GEMs Sphingomonas wittichii RW1, a genome-scale metabolic model of Sphingomonas wittichii RW1. It holds 7 reactions and 4 genes.
The model file names no subsystems; reactions are grouped by the subsystem or pathway that their identifiers have in BiGG, VMH, KEGG or MetaCyc, so a group may be only a fragment of its pathway.

1. Aldehyde dehydrogenase  propanal  NAD (ALDD3)
   H2O + NAD+ + Propanal -> 2 H+ + NADH + Propionate (n-C3:0)  (cytosol)
   Genes: WP_011951579.1

2. Aldehyde dehydrogenase  aminoacetaldehyde  NAD (ALDD31_1)
   H2O + NAD+ + Aminoacetaldehyde -> Glycine + H+ + NADH  (cytosol)
   Genes: WP_011951579.1

3. Aldehyde dehydrogenase  hexanal  NAD (ALDD6), EC 1.2.1.3, 1.2.1.36, 1.2.1.48
   H2O + NAD+ + Hexanal -> 2 H+ + Hexanoate (n-C6:0) + NADH  (cytosol)
   Genes: WP_011951579.1

4. FORAMD, EC 3.5.1.49
   H2O + Formamide -> Formate + Ammonium  (cytosol)
   Genes: WP_011951593.1 or WP_011952536.1

5. Glyoxalate carboligase (GLXCBL), EC 4.1.1.47
   2 Glyoxylate + H+ -> CO2 + 2 Hydroxy 3 oxopropanoate  (cytosol)

6. 2 hydroxy 3 oxopropionate reductase  NAD (HOXPRx), EC 1.1.1, 1.1.1.60
   (R)-Glycerate + NAD+ <-> H+ + NADH + 2 Hydroxy 3 oxopropanoate  (cytosol)
   Genes: WP_012048611.1

7. Inositol catabolic reactions  lumped (INSCR)
   ATP + 2-Inosose -> ADP + Dihydroxyacetone phosphate + 2 H+ + Malonate semialdehyde  (cytosol)